Organism: Oropetium thomaeum
Source: PlantRegMap (part 1 of 5)
Method: promoter scan with the factor's binding motif, no further support

Genes with the motif in their promoter (5273):
Oropetium_20150105_19829, Oropetium_20150105_04666, Oropetium_20150105_08246, Oropetium_20150105_18263, Oropetium_20150105_12396, Oropetium_20150105_06893, Oropetium_20150105_27825, Oropetium_20150105_19182, Oropetium_20150105_02989, Oropetium_20150105_10057, Oropetium_20150105_07420, Oropetium_20150105_09489, Oropetium_20150105_17854, Oropetium_20150105_11613, Oropetium_20150105_03451, Oropetium_20150105_04583, Oropetium_20150105_14011, Oropetium_20150105_21812, Oropetium_20150105_21619, Oropetium_20150105_00638, Oropetium_20150105_20485, Oropetium_20150105_14479, Oropetium_20150105_22240, Oropetium_20150105_01922, Oropetium_20150105_09360,
Oropetium_20150105_12007, Oropetium_20150105_00194, Oropetium_20150105_02948, Oropetium_20150105_23471, Oropetium_20150105_16653, Oropetium_20150105_21756, Oropetium_20150105_21790, Oropetium_20150105_14094, Oropetium_20150105_08092, Oropetium_20150105_17228, Oropetium_20150105_19965, Oropetium_20150105_11735, Oropetium_20150105_06661, Oropetium_20150105_20565, Oropetium_20150105_20120, Oropetium_20150105_04056, Oropetium_20150105_14542, Oropetium_20150105_17193, Oropetium_20150105_15548, Oropetium_20150105_00191, Oropetium_20150105_01074, Oropetium_20150105_09612, Oropetium_20150105_16503, Oropetium_20150105_05348, Oropetium_20150105_17946,
Oropetium_20150105_06763, Oropetium_20150105_13314, Oropetium_20150105_16331, Oropetium_20150105_13706, Oropetium_20150105_15486, Oropetium_20150105_10766, Oropetium_20150105_14439, Oropetium_20150105_09243, Oropetium_20150105_10210, Oropetium_20150105_19305, Oropetium_20150105_06761, Oropetium_20150105_03934, Oropetium_20150105_23755, Oropetium_20150105_14340, Oropetium_20150105_05286, Oropetium_20150105_23030, Oropetium_20150105_27533, Oropetium_20150105_04718, Oropetium_20150105_08773, Oropetium_20150105_08854, Oropetium_20150105_24034, Oropetium_20150105_11138, Oropetium_20150105_05038, Oropetium_20150105_22030, Oropetium_20150105_17551,
Oropetium_20150105_08119, Oropetium_20150105_17887, Oropetium_20150105_16427, Oropetium_20150105_05525, Oropetium_20150105_14849, Oropetium_20150105_27510, Oropetium_20150105_14127, Oropetium_20150105_17278, Oropetium_20150105_07959, Oropetium_20150105_15384, Oropetium_20150105_04498, Oropetium_20150105_15323, Oropetium_20150105_06568, Oropetium_20150105_06843, Oropetium_20150105_20034, Oropetium_20150105_18090, Oropetium_20150105_04766, Oropetium_20150105_26913, Oropetium_20150105_22307, Oropetium_20150105_02053, Oropetium_20150105_22840, Oropetium_20150105_22952, Oropetium_20150105_25792, Oropetium_20150105_08812, Oropetium_20150105_25389,
Oropetium_20150105_03377, Oropetium_20150105_17782, Oropetium_20150105_04991, Oropetium_20150105_12971, Oropetium_20150105_17133, Oropetium_20150105_12395, Oropetium_20150105_05696, Oropetium_20150105_00553, Oropetium_20150105_08500, Oropetium_20150105_05474, Oropetium_20150105_00100, Oropetium_20150105_23656, Oropetium_20150105_23038, Oropetium_20150105_07551, Oropetium_20150105_08558, Oropetium_20150105_15249, Oropetium_20150105_07374, Oropetium_20150105_12854, Oropetium_20150105_20426, Oropetium_20150105_02564, Oropetium_20150105_22422, Oropetium_20150105_01949, Oropetium_20150105_25159, Oropetium_20150105_04813, Oropetium_20150105_12674,
Oropetium_20150105_15688, Oropetium_20150105_16647, Oropetium_20150105_23227, Oropetium_20150105_22221, Oropetium_20150105_27003, Oropetium_20150105_07941, Oropetium_20150105_15406, Oropetium_20150105_27133, Oropetium_20150105_16520, Oropetium_20150105_22965, Oropetium_20150105_25058, Oropetium_20150105_15716, Oropetium_20150105_06107, Oropetium_20150105_02854, Oropetium_20150105_15155, Oropetium_20150105_17797, Oropetium_20150105_01871, Oropetium_20150105_12505, Oropetium_20150105_12269, Oropetium_20150105_06440, Oropetium_20150105_06215, Oropetium_20150105_26125, Oropetium_20150105_01809, Oropetium_20150105_26613, Oropetium_20150105_01800,
Oropetium_20150105_12275, Oropetium_20150105_19497, Oropetium_20150105_23434, Oropetium_20150105_23563, Oropetium_20150105_18295, Oropetium_20150105_09091, Oropetium_20150105_27124, Oropetium_20150105_07975, Oropetium_20150105_22717, Oropetium_20150105_10691, Oropetium_20150105_17424, Oropetium_20150105_28280, Oropetium_20150105_17764, Oropetium_20150105_22256, Oropetium_20150105_12508, Oropetium_20150105_20251, Oropetium_20150105_07655, Oropetium_20150105_10636, Oropetium_20150105_00946, Oropetium_20150105_09445, Oropetium_20150105_16083, Oropetium_20150105_04423, Oropetium_20150105_15813, Oropetium_20150105_14215, Oropetium_20150105_07788,
Oropetium_20150105_14865, Oropetium_20150105_13815, Oropetium_20150105_27832, Oropetium_20150105_22959, Oropetium_20150105_12943, Oropetium_20150105_20724, Oropetium_20150105_09502, Oropetium_20150105_01050, Oropetium_20150105_16551, Oropetium_20150105_22937, Oropetium_20150105_04027, Oropetium_20150105_23987, Oropetium_20150105_23769, Oropetium_20150105_08483, Oropetium_20150105_05721, Oropetium_20150105_03593, Oropetium_20150105_11193, Oropetium_20150105_11247, Oropetium_20150105_26883, Oropetium_20150105_16366, Oropetium_20150105_25152, Oropetium_20150105_01087, Oropetium_20150105_22305, Oropetium_20150105_00500, Oropetium_20150105_24911,
Oropetium_20150105_19088, Oropetium_20150105_16834, Oropetium_20150105_19715, Oropetium_20150105_00248, Oropetium_20150105_05776, Oropetium_20150105_25766, Oropetium_20150105_20675, Oropetium_20150105_04070, Oropetium_20150105_12587, Oropetium_20150105_21315, Oropetium_20150105_04988, Oropetium_20150105_16609, Oropetium_20150105_19714, Oropetium_20150105_12941, Oropetium_20150105_17929, Oropetium_20150105_02749, Oropetium_20150105_03787, Oropetium_20150105_26994, Oropetium_20150105_17300, Oropetium_20150105_04488, Oropetium_20150105_22165, Oropetium_20150105_13301, Oropetium_20150105_12817, Oropetium_20150105_15163, Oropetium_20150105_12517,
Oropetium_20150105_01024, Oropetium_20150105_01696, Oropetium_20150105_24678, Oropetium_20150105_25178, Oropetium_20150105_01322, Oropetium_20150105_26374, Oropetium_20150105_07449, Oropetium_20150105_00508, Oropetium_20150105_05823, Oropetium_20150105_25032, Oropetium_20150105_03905, Oropetium_20150105_26773, Oropetium_20150105_12308, Oropetium_20150105_10523, Oropetium_20150105_27070, Oropetium_20150105_17461, Oropetium_20150105_25346, Oropetium_20150105_22846, Oropetium_20150105_23689, Oropetium_20150105_23856, Oropetium_20150105_15351, Oropetium_20150105_26570, Oropetium_20150105_12077, Oropetium_20150105_10776, Oropetium_20150105_22864,
Oropetium_20150105_27438, Oropetium_20150105_24844, Oropetium_20150105_16765, Oropetium_20150105_02611, Oropetium_20150105_03072, Oropetium_20150105_15819, Oropetium_20150105_14911, Oropetium_20150105_00898, Oropetium_20150105_04465, Oropetium_20150105_17465, Oropetium_20150105_07399, Oropetium_20150105_25921, Oropetium_20150105_21991, Oropetium_20150105_23189, Oropetium_20150105_02569, Oropetium_20150105_04722, Oropetium_20150105_14367, Oropetium_20150105_14448, Oropetium_20150105_03471, Oropetium_20150105_09635, Oropetium_20150105_06626, Oropetium_20150105_08578, Oropetium_20150105_12114, Oropetium_20150105_05086, Oropetium_20150105_20010,
Oropetium_20150105_19637, Oropetium_20150105_11102, Oropetium_20150105_19251, Oropetium_20150105_25703, Oropetium_20150105_12262, Oropetium_20150105_16186, Oropetium_20150105_19619, Oropetium_20150105_27784, Oropetium_20150105_22150, Oropetium_20150105_22066, Oropetium_20150105_07278, Oropetium_20150105_23829, Oropetium_20150105_26641, Oropetium_20150105_10314, Oropetium_20150105_04984, Oropetium_20150105_03015, Oropetium_20150105_21787, Oropetium_20150105_12803, Oropetium_20150105_11158, Oropetium_20150105_09307, Oropetium_20150105_22760, Oropetium_20150105_21326, Oropetium_20150105_03261, Oropetium_20150105_21409, Oropetium_20150105_26959,
Oropetium_20150105_13693, Oropetium_20150105_23886, Oropetium_20150105_05167, Oropetium_20150105_02968, Oropetium_20150105_08690, Oropetium_20150105_26436, Oropetium_20150105_26362, Oropetium_20150105_19874, Oropetium_20150105_05460, Oropetium_20150105_25611, Oropetium_20150105_03623, Oropetium_20150105_05680, Oropetium_20150105_19324, Oropetium_20150105_24429, Oropetium_20150105_02967, Oropetium_20150105_20986, Oropetium_20150105_06227, Oropetium_20150105_21603, Oropetium_20150105_13449, Oropetium_20150105_19976, Oropetium_20150105_10627, Oropetium_20150105_19028, Oropetium_20150105_01671, Oropetium_20150105_16195, Oropetium_20150105_20310,
Oropetium_20150105_14938, Oropetium_20150105_08053, Oropetium_20150105_18182, Oropetium_20150105_18425, Oropetium_20150105_10086, Oropetium_20150105_11606, Oropetium_20150105_26673, Oropetium_20150105_05876, Oropetium_20150105_26886, Oropetium_20150105_06009, Oropetium_20150105_18689, Oropetium_20150105_06190, Oropetium_20150105_18380, Oropetium_20150105_17006, Oropetium_20150105_25616, Oropetium_20150105_21404, Oropetium_20150105_05717, Oropetium_20150105_15269, Oropetium_20150105_10822, Oropetium_20150105_17886, Oropetium_20150105_06743, Oropetium_20150105_00653, Oropetium_20150105_05486, Oropetium_20150105_19046, Oropetium_20150105_17390,
Oropetium_20150105_16297, Oropetium_20150105_06439, Oropetium_20150105_20061, Oropetium_20150105_12151, Oropetium_20150105_09582, Oropetium_20150105_17656, Oropetium_20150105_04088, Oropetium_20150105_03977, Oropetium_20150105_20773, Oropetium_20150105_01417, Oropetium_20150105_19096, Oropetium_20150105_23514, Oropetium_20150105_10912, Oropetium_20150105_11536, Oropetium_20150105_00602, Oropetium_20150105_08172, Oropetium_20150105_20266, Oropetium_20150105_02861, Oropetium_20150105_10355, Oropetium_20150105_24072, Oropetium_20150105_08764, Oropetium_20150105_01287, Oropetium_20150105_15568, Oropetium_20150105_15016, Oropetium_20150105_01102,
Oropetium_20150105_01203, Oropetium_20150105_12222, Oropetium_20150105_25548, Oropetium_20150105_16852, Oropetium_20150105_16168, Oropetium_20150105_08861, Oropetium_20150105_13270, Oropetium_20150105_04008, Oropetium_20150105_05822, Oropetium_20150105_23444, Oropetium_20150105_09355, Oropetium_20150105_04318, Oropetium_20150105_12245, Oropetium_20150105_07004, Oropetium_20150105_07925, Oropetium_20150105_22429, Oropetium_20150105_18000, Oropetium_20150105_07657, Oropetium_20150105_10488, Oropetium_20150105_17408, Oropetium_20150105_04831, Oropetium_20150105_16508, Oropetium_20150105_00378, Oropetium_20150105_13206, Oropetium_20150105_14804,
Oropetium_20150105_15220, Oropetium_20150105_04778, Oropetium_20150105_12604, Oropetium_20150105_20006, Oropetium_20150105_03975, Oropetium_20150105_11002, Oropetium_20150105_01879, Oropetium_20150105_08146, Oropetium_20150105_07334, Oropetium_20150105_20891, Oropetium_20150105_16778, Oropetium_20150105_12606, Oropetium_20150105_22480, Oropetium_20150105_08339, Oropetium_20150105_16106, Oropetium_20150105_24202, Oropetium_20150105_23610, Oropetium_20150105_25319, Oropetium_20150105_02751, Oropetium_20150105_09981, Oropetium_20150105_02092, Oropetium_20150105_09210, Oropetium_20150105_07787, Oropetium_20150105_25144, Oropetium_20150105_21833,
Oropetium_20150105_04695, Oropetium_20150105_20214, Oropetium_20150105_11764, Oropetium_20150105_02012, Oropetium_20150105_02402, Oropetium_20150105_05821, Oropetium_20150105_22970, Oropetium_20150105_04730, Oropetium_20150105_14313, Oropetium_20150105_02722, Oropetium_20150105_16865, Oropetium_20150105_14960, Oropetium_20150105_15769, Oropetium_20150105_27905, Oropetium_20150105_15932, Oropetium_20150105_15028, Oropetium_20150105_24098, Oropetium_20150105_08040, Oropetium_20150105_17710, Oropetium_20150105_18248, Oropetium_20150105_10349, Oropetium_20150105_23544, Oropetium_20150105_14877, Oropetium_20150105_11500, Oropetium_20150105_15239,
Oropetium_20150105_22479, Oropetium_20150105_18773, Oropetium_20150105_27818, Oropetium_20150105_10404, Oropetium_20150105_11417, Oropetium_20150105_17178, Oropetium_20150105_09568, Oropetium_20150105_09080, Oropetium_20150105_27273, Oropetium_20150105_18369, Oropetium_20150105_10875, Oropetium_20150105_16471, Oropetium_20150105_04473, Oropetium_20150105_05106, Oropetium_20150105_13394, Oropetium_20150105_06858, Oropetium_20150105_06311, Oropetium_20150105_21362, Oropetium_20150105_00542, Oropetium_20150105_17608, Oropetium_20150105_17331, Oropetium_20150105_06304, Oropetium_20150105_14200, Oropetium_20150105_13490, Oropetium_20150105_19320,
Oropetium_20150105_17074, Oropetium_20150105_13310, Oropetium_20150105_24104, Oropetium_20150105_23118, Oropetium_20150105_13004, Oropetium_20150105_25610, Oropetium_20150105_20962, Oropetium_20150105_22413, Oropetium_20150105_27550, Oropetium_20150105_25378, Oropetium_20150105_25200, Oropetium_20150105_01489, Oropetium_20150105_26822, Oropetium_20150105_25984, Oropetium_20150105_22539, Oropetium_20150105_26434, Oropetium_20150105_18063, Oropetium_20150105_01776, Oropetium_20150105_22191, Oropetium_20150105_15212, Oropetium_20150105_09109, Oropetium_20150105_07912, Oropetium_20150105_09432, Oropetium_20150105_21918, Oropetium_20150105_07958,
Oropetium_20150105_01827, Oropetium_20150105_03472, Oropetium_20150105_26674, Oropetium_20150105_28263, Oropetium_20150105_14848, Oropetium_20150105_14540, Oropetium_20150105_09562, Oropetium_20150105_07987, Oropetium_20150105_08177, Oropetium_20150105_13378, Oropetium_20150105_07494, Oropetium_20150105_09417, Oropetium_20150105_16564, Oropetium_20150105_04570, Oropetium_20150105_08678, Oropetium_20150105_21540, Oropetium_20150105_14569, Oropetium_20150105_27040, Oropetium_20150105_22157, Oropetium_20150105_04128, Oropetium_20150105_00662, Oropetium_20150105_05462, Oropetium_20150105_16358, Oropetium_20150105_25156, Oropetium_20150105_02504,
Oropetium_20150105_04834, Oropetium_20150105_25533, Oropetium_20150105_06979, Oropetium_20150105_07281, Oropetium_20150105_13612, Oropetium_20150105_00407, Oropetium_20150105_21356, Oropetium_20150105_10731, Oropetium_20150105_06329, Oropetium_20150105_17921, Oropetium_20150105_20586, Oropetium_20150105_20387, Oropetium_20150105_15062, Oropetium_20150105_20608, Oropetium_20150105_27240, Oropetium_20150105_15782, Oropetium_20150105_25606, Oropetium_20150105_11199, Oropetium_20150105_18188, Oropetium_20150105_15573, Oropetium_20150105_26487, Oropetium_20150105_02058, Oropetium_20150105_22084, Oropetium_20150105_10527, Oropetium_20150105_06890,
Oropetium_20150105_20371, Oropetium_20150105_20733, Oropetium_20150105_18550, Oropetium_20150105_07867, Oropetium_20150105_15576, Oropetium_20150105_02903, Oropetium_20150105_14527, Oropetium_20150105_08707, Oropetium_20150105_11874, Oropetium_20150105_10353, Oropetium_20150105_05059, Oropetium_20150105_15398, Oropetium_20150105_27091, Oropetium_20150105_27253, Oropetium_20150105_03367, Oropetium_20150105_02561, Oropetium_20150105_20941, Oropetium_20150105_09329, Oropetium_20150105_07989, Oropetium_20150105_22580, Oropetium_20150105_19507, Oropetium_20150105_17922, Oropetium_20150105_14921, Oropetium_20150105_01301, Oropetium_20150105_03933,
Oropetium_20150105_17028, Oropetium_20150105_21045, Oropetium_20150105_04549, Oropetium_20150105_00483, Oropetium_20150105_04825, Oropetium_20150105_20680, Oropetium_20150105_10633, Oropetium_20150105_15318, Oropetium_20150105_09179, Oropetium_20150105_06598, Oropetium_20150105_22156, Oropetium_20150105_21044, Oropetium_20150105_18487, Oropetium_20150105_19330, Oropetium_20150105_21910, Oropetium_20150105_14099, Oropetium_20150105_11140, Oropetium_20150105_14130, Oropetium_20150105_18916, Oropetium_20150105_02601, Oropetium_20150105_21527, Oropetium_20150105_27960, Oropetium_20150105_18064, Oropetium_20150105_07719, Oropetium_20150105_03458,
Oropetium_20150105_25105, Oropetium_20150105_10301, Oropetium_20150105_26816, Oropetium_20150105_02543, Oropetium_20150105_25697, Oropetium_20150105_03195, Oropetium_20150105_02938, Oropetium_20150105_00120, Oropetium_20150105_08877, Oropetium_20150105_27162, Oropetium_20150105_13640, Oropetium_20150105_11543, Oropetium_20150105_08437, Oropetium_20150105_18802, Oropetium_20150105_06520, Oropetium_20150105_04784, Oropetium_20150105_09013, Oropetium_20150105_18164, Oropetium_20150105_08279, Oropetium_20150105_13631, Oropetium_20150105_02080, Oropetium_20150105_08650, Oropetium_20150105_21666, Oropetium_20150105_07479, Oropetium_20150105_21190,
Oropetium_20150105_02851, Oropetium_20150105_26020, Oropetium_20150105_10887, Oropetium_20150105_25057, Oropetium_20150105_04783, Oropetium_20150105_23257, Oropetium_20150105_19429, Oropetium_20150105_07123, Oropetium_20150105_23625, Oropetium_20150105_06159, Oropetium_20150105_02661, Oropetium_20150105_22114, Oropetium_20150105_10144, Oropetium_20150105_10358, Oropetium_20150105_26033, Oropetium_20150105_18257, Oropetium_20150105_22224, Oropetium_20150105_25412, Oropetium_20150105_01621, Oropetium_20150105_19846, Oropetium_20150105_08599, Oropetium_20150105_12315, Oropetium_20150105_12200, Oropetium_20150105_12846, Oropetium_20150105_07488,
Oropetium_20150105_01097, Oropetium_20150105_06181, Oropetium_20150105_12640, Oropetium_20150105_05853, Oropetium_20150105_05431, Oropetium_20150105_01299, Oropetium_20150105_13938, Oropetium_20150105_03682, Oropetium_20150105_27694, Oropetium_20150105_22703, Oropetium_20150105_01888, Oropetium_20150105_08066, Oropetium_20150105_13442, Oropetium_20150105_10926, Oropetium_20150105_19979, Oropetium_20150105_11992, Oropetium_20150105_01191, Oropetium_20150105_04950, Oropetium_20150105_03820, Oropetium_20150105_20764, Oropetium_20150105_00380, Oropetium_20150105_01634, Oropetium_20150105_11794, Oropetium_20150105_22904, Oropetium_20150105_05502,
Oropetium_20150105_05212, Oropetium_20150105_26851, Oropetium_20150105_11382, Oropetium_20150105_22624, Oropetium_20150105_19000, Oropetium_20150105_21366, Oropetium_20150105_14065, Oropetium_20150105_21133, Oropetium_20150105_21469, Oropetium_20150105_20541, Oropetium_20150105_27317, Oropetium_20150105_00635, Oropetium_20150105_28379, Oropetium_20150105_07635, Oropetium_20150105_16383, Oropetium_20150105_18011, Oropetium_20150105_19753, Oropetium_20150105_19577, Oropetium_20150105_04703, Oropetium_20150105_11076, Oropetium_20150105_17249, Oropetium_20150105_21821, Oropetium_20150105_25823, Oropetium_20150105_07728, Oropetium_20150105_13657,
Oropetium_20150105_08946, Oropetium_20150105_05668, Oropetium_20150105_27549, Oropetium_20150105_19746, Oropetium_20150105_08950, Oropetium_20150105_27393, Oropetium_20150105_14635, Oropetium_20150105_19240, Oropetium_20150105_21163, Oropetium_20150105_25888, Oropetium_20150105_22369, Oropetium_20150105_20486, Oropetium_20150105_15703, Oropetium_20150105_05318, Oropetium_20150105_02768, Oropetium_20150105_18488, Oropetium_20150105_22992, Oropetium_20150105_11242, Oropetium_20150105_04951, Oropetium_20150105_19817, Oropetium_20150105_13168, Oropetium_20150105_16344, Oropetium_20150105_13575, Oropetium_20150105_01681, Oropetium_20150105_03994,
Oropetium_20150105_02552, Oropetium_20150105_14822, Oropetium_20150105_16412, Oropetium_20150105_11510, Oropetium_20150105_12313, Oropetium_20150105_14028, Oropetium_20150105_07633, Oropetium_20150105_17604, Oropetium_20150105_17891, Oropetium_20150105_01166, Oropetium_20150105_21623, Oropetium_20150105_00594, Oropetium_20150105_21979, Oropetium_20150105_15724, Oropetium_20150105_16804, Oropetium_20150105_02047, Oropetium_20150105_01286, Oropetium_20150105_02960, Oropetium_20150105_11153, Oropetium_20150105_19873, Oropetium_20150105_27230, Oropetium_20150105_04515, Oropetium_20150105_21992, Oropetium_20150105_19471, Oropetium_20150105_10112,
Oropetium_20150105_25018, Oropetium_20150105_22898, Oropetium_20150105_11520, Oropetium_20150105_14183, Oropetium_20150105_21459, Oropetium_20150105_17718, Oropetium_20150105_03468, Oropetium_20150105_07308, Oropetium_20150105_18010, Oropetium_20150105_16173, Oropetium_20150105_00837, Oropetium_20150105_00512, Oropetium_20150105_19275, Oropetium_20150105_14544, Oropetium_20150105_03889, Oropetium_20150105_15263, Oropetium_20150105_18405, Oropetium_20150105_11779, Oropetium_20150105_20821, Oropetium_20150105_19494, Oropetium_20150105_14474, Oropetium_20150105_27488, Oropetium_20150105_05948, Oropetium_20150105_03686, Oropetium_20150105_12731,
Oropetium_20150105_10550, Oropetium_20150105_05557, Oropetium_20150105_08834, Oropetium_20150105_00382, Oropetium_20150105_25154, Oropetium_20150105_05754, Oropetium_20150105_04829, Oropetium_20150105_14638, Oropetium_20150105_11337, Oropetium_20150105_14878, Oropetium_20150105_02087, Oropetium_20150105_15695, Oropetium_20150105_19818, Oropetium_20150105_25528, Oropetium_20150105_23327, Oropetium_20150105_25260, Oropetium_20150105_25270, Oropetium_20150105_04310, Oropetium_20150105_15706, Oropetium_20150105_02173, Oropetium_20150105_08894, Oropetium_20150105_05273, Oropetium_20150105_27401, Oropetium_20150105_14712, Oropetium_20150105_15061,
Oropetium_20150105_09644, Oropetium_20150105_04619, Oropetium_20150105_06070, Oropetium_20150105_07213, Oropetium_20150105_08448, Oropetium_20150105_25556, Oropetium_20150105_22155, Oropetium_20150105_01882, Oropetium_20150105_11461, Oropetium_20150105_20035, Oropetium_20150105_05733, Oropetium_20150105_08583, Oropetium_20150105_23230, Oropetium_20150105_13535, Oropetium_20150105_14502, Oropetium_20150105_28156, Oropetium_20150105_27947, Oropetium_20150105_26658, Oropetium_20150105_10901, Oropetium_20150105_23221, Oropetium_20150105_07427, Oropetium_20150105_14715, Oropetium_20150105_02143, Oropetium_20150105_24594, Oropetium_20150105_17928,
Oropetium_20150105_03871, Oropetium_20150105_05464, Oropetium_20150105_27076, Oropetium_20150105_17855, Oropetium_20150105_19354, Oropetium_20150105_17651, Oropetium_20150105_01581, Oropetium_20150105_22352, Oropetium_20150105_14724, Oropetium_20150105_11275, Oropetium_20150105_23805, Oropetium_20150105_21452, Oropetium_20150105_21980, Oropetium_20150105_19112, Oropetium_20150105_22073, Oropetium_20150105_25916, Oropetium_20150105_03842, Oropetium_20150105_18413, Oropetium_20150105_08506, Oropetium_20150105_13128, Oropetium_20150105_00429, Oropetium_20150105_15394, Oropetium_20150105_09022, Oropetium_20150105_21367, Oropetium_20150105_11463,
Oropetium_20150105_28246, Oropetium_20150105_11255, Oropetium_20150105_08761, Oropetium_20150105_15972, Oropetium_20150105_02217, Oropetium_20150105_16742, Oropetium_20150105_09883, Oropetium_20150105_07178, Oropetium_20150105_22690, Oropetium_20150105_15482, Oropetium_20150105_18138, Oropetium_20150105_02411, Oropetium_20150105_16445, Oropetium_20150105_04354, Oropetium_20150105_03902, Oropetium_20150105_00355, Oropetium_20150105_23320, Oropetium_20150105_00273, Oropetium_20150105_11355, Oropetium_20150105_12438, Oropetium_20150105_13089, Oropetium_20150105_09410, Oropetium_20150105_11680, Oropetium_20150105_14154, Oropetium_20150105_19382,
Oropetium_20150105_13663, Oropetium_20150105_23212, Oropetium_20150105_07562, Oropetium_20150105_08507, Oropetium_20150105_04082, Oropetium_20150105_24957, Oropetium_20150105_25275, Oropetium_20150105_23053, Oropetium_20150105_21272, Oropetium_20150105_03527, Oropetium_20150105_23857, Oropetium_20150105_06441, Oropetium_20150105_14318, Oropetium_20150105_18572, Oropetium_20150105_11853, Oropetium_20150105_01460, Oropetium_20150105_10026, Oropetium_20150105_19549, Oropetium_20150105_20787, Oropetium_20150105_03738, Oropetium_20150105_18991, Oropetium_20150105_22538, Oropetium_20150105_06831, Oropetium_20150105_26914, Oropetium_20150105_22640,
Oropetium_20150105_12537, Oropetium_20150105_07034, Oropetium_20150105_06309, Oropetium_20150105_00990, Oropetium_20150105_03770, Oropetium_20150105_10908, Oropetium_20150105_13430, Oropetium_20150105_24492, Oropetium_20150105_12821, Oropetium_20150105_22942, Oropetium_20150105_19632, Oropetium_20150105_14576, Oropetium_20150105_15733, Oropetium_20150105_20133, Oropetium_20150105_27553, Oropetium_20150105_04548, Oropetium_20150105_17144, Oropetium_20150105_18145, Oropetium_20150105_16201, Oropetium_20150105_00272, Oropetium_20150105_03348, Oropetium_20150105_18113, Oropetium_20150105_10187, Oropetium_20150105_12901, Oropetium_20150105_23208,
Oropetium_20150105_22941, Oropetium_20150105_11944, Oropetium_20150105_07392, Oropetium_20150105_08473, Oropetium_20150105_01532, Oropetium_20150105_01026, Oropetium_20150105_22083, Oropetium_20150105_28205, Oropetium_20150105_10756, Oropetium_20150105_13505, Oropetium_20150105_08750, Oropetium_20150105_13723, Oropetium_20150105_26776, Oropetium_20150105_02094, Oropetium_20150105_12949, Oropetium_20150105_14870, Oropetium_20150105_20837, Oropetium_20150105_08814, Oropetium_20150105_02252, Oropetium_20150105_04188, Oropetium_20150105_06591, Oropetium_20150105_25370, Oropetium_20150105_25073, Oropetium_20150105_01174, Oropetium_20150105_18800,
Oropetium_20150105_04801, Oropetium_20150105_16207, Oropetium_20150105_08721, Oropetium_20150105_11404, Oropetium_20150105_04046, Oropetium_20150105_26421, Oropetium_20150105_13037, Oropetium_20150105_27936, Oropetium_20150105_00854, Oropetium_20150105_10090, Oropetium_20150105_15419, Oropetium_20150105_11999, Oropetium_20150105_18980, Oropetium_20150105_23801, Oropetium_20150105_14810, Oropetium_20150105_00997, Oropetium_20150105_10120, Oropetium_20150105_11661, Oropetium_20150105_12196, Oropetium_20150105_17734, Oropetium_20150105_21078, Oropetium_20150105_04557, Oropetium_20150105_04492, Oropetium_20150105_12996, Oropetium_20150105_11966,
Oropetium_20150105_09855, Oropetium_20150105_03539, Oropetium_20150105_16449, Oropetium_20150105_20544, Oropetium_20150105_15355, Oropetium_20150105_02360, Oropetium_20150105_14308, Oropetium_20150105_21127, Oropetium_20150105_07077, Oropetium_20150105_25531, Oropetium_20150105_19623, Oropetium_20150105_01992, Oropetium_20150105_09551, Oropetium_20150105_21932, Oropetium_20150105_20630, Oropetium_20150105_16821, Oropetium_20150105_06355, Oropetium_20150105_11716, Oropetium_20150105_22391, Oropetium_20150105_04964, Oropetium_20150105_22732, Oropetium_20150105_20934, Oropetium_20150105_14568, Oropetium_20150105_08455, Oropetium_20150105_10726,
Oropetium_20150105_08895, Oropetium_20150105_24872, Oropetium_20150105_25816, Oropetium_20150105_16942, Oropetium_20150105_20914, Oropetium_20150105_23955, Oropetium_20150105_20580, Oropetium_20150105_18061, Oropetium_20150105_00176, Oropetium_20150105_23113, Oropetium_20150105_18519, Oropetium_20150105_04024, Oropetium_20150105_04034, Oropetium_20150105_06337, Oropetium_20150105_28363, Oropetium_20150105_26073, Oropetium_20150105_07492, Oropetium_20150105_23079, Oropetium_20150105_24654, Oropetium_20150105_26364, Oropetium_20150105_10063, Oropetium_20150105_17631, Oropetium_20150105_03595, Oropetium_20150105_16259, Oropetium_20150105_18239,
Oropetium_20150105_10048, Oropetium_20150105_20448, Oropetium_20150105_28242, Oropetium_20150105_20558, Oropetium_20150105_27034, Oropetium_20150105_15070, Oropetium_20150105_19788, Oropetium_20150105_13732, Oropetium_20150105_13763, Oropetium_20150105_16499, Oropetium_20150105_01363, Oropetium_20150105_02370, Oropetium_20150105_22348, Oropetium_20150105_15290, Oropetium_20150105_03090, Oropetium_20150105_15393, Oropetium_20150105_16605, Oropetium_20150105_13821, Oropetium_20150105_27535, Oropetium_20150105_08062, Oropetium_20150105_14671, Oropetium_20150105_16025, Oropetium_20150105_06999, Oropetium_20150105_01001, Oropetium_20150105_14257,
Oropetium_20150105_15256, Oropetium_20150105_20173, Oropetium_20150105_14867, Oropetium_20150105_21925, Oropetium_20150105_17769, Oropetium_20150105_15869, Oropetium_20150105_25246, Oropetium_20150105_18616, Oropetium_20150105_02743, Oropetium_20150105_02509, Oropetium_20150105_09145, Oropetium_20150105_17599, Oropetium_20150105_12512, Oropetium_20150105_09895, Oropetium_20150105_03215, Oropetium_20150105_19733, Oropetium_20150105_05810, Oropetium_20150105_14552, Oropetium_20150105_09960, Oropetium_20150105_25709, Oropetium_20150105_19895, Oropetium_20150105_18995, Oropetium_20150105_23597, Oropetium_20150105_26141, Oropetium_20150105_02244

Regulon: Oropetium_20150105_07424 targets
